A KEGG organism pathway
Organism: Vibrio owensii (Prokaryotes > Bacteria > other Gammaproteobacteria > Vibrio)
Derived from the reference map by orthology, which does not show that the pathway is active here.

Genes:
* A9237_25230: ornithine decarboxylase SpeF [K01581; EC 4.1.1.17]
* A9237_06185: ubiquinol-cytochrome c reductase iron-sulfur subunit [K00411; EC 7.1.1.8]

This pathway is Efferocytosis - Vibrio owensii.
KEGG pathway vow04148
Class: Cellular Processes > Transport and catabolism
